L-histidine biosynthesis in Bacteroides acidifaciens

Class: Amino-acid biosynthesis. Proteins placed by automatic annotation (unreviewed entries).

Sub-pathway: L-histidine from 5-phospho-alpha-D-ribose 1-diphosphate
Step 1 of 9: ATP phosphoribosyltransferase (EC 2.4.2.17). Genes: hisG (E5356_13100, A0A3L7YWA0)
  1-(5-phospho-beta-D-ribosyl)-ATP + diphosphate = 5-phospho-alpha-D-ribose 1-diphosphate + ATP [RHEA:18473]
Step 3 of 9: phosphoribosyl-AMP cyclohydrolase (EC 3.5.4.19); phosphoribosyl-ATP diphosphatase (EC 3.6.1.31). Genes: hisI (E5356_14770, A0A4S2AHC8)
  1-(5-phospho-beta-D-ribosyl)-5'-AMP + H2O = 1-(5-phospho-beta-D-ribosyl)-5-[(5-phospho-beta-D-ribosylamino)methylideneamino]imidazole-4-carboxamide [RHEA:20049]
  1-(5-phospho-beta-D-ribosyl)-ATP + H2O = 1-(5-phospho-beta-D-ribosyl)-5'-AMP + diphosphate + H(+) [RHEA:22828]
Step 4 of 9: 1-(5-phosphoribosyl)-5-[(5-phosphoribosylamino)methylideneamino]imidazole-4-carboxamide isomerase (EC 5.3.1.16). Genes: hisA (E5356_14760, A0A4S2AGM0)
  1-(5-phospho-beta-D-ribosyl)-5-[(5-phospho-beta-D-ribosylamino)methylideneamino]imidazole-4-carboxamide = 5-[(5-phospho-1-deoxy-D-ribulos-1-ylimino)methylamino]-1-(5-phospho-beta-D-ribosyl)imidazole-4-carboxamide [RHEA:15469]
Step 5 of 9: imidazole glycerol-phosphate synthase (EC 4.3.2.10). Genes: hisF (E5356_14765, A0A4V3RAA3)
  5-[(5-phospho-1-deoxy-D-ribulos-1-ylimino)methylamino]-1-(5-phospho-beta-D-ribosyl)imidazole-4-carboxamide + L-glutamine = D-erythro-1-(imidazol-4-yl)glycerol 3-phosphate + 5-amino-1-(5-phospho-beta-D-ribosyl)imidazole-4-carboxamide + L-glutamate + H(+) [RHEA:24793]
Step 5 of 9: imidazole glycerol-phosphate synthase (EC 4.3.2.10); glutaminase (EC 3.5.1.2). Genes: hisH (E5356_14755, A0A4S2AGX7)
  5-[(5-phospho-1-deoxy-D-ribulos-1-ylimino)methylamino]-1-(5-phospho-beta-D-ribosyl)imidazole-4-carboxamide + L-glutamine = D-erythro-1-(imidazol-4-yl)glycerol 3-phosphate + 5-amino-1-(5-phospho-beta-D-ribosyl)imidazole-4-carboxamide + L-glutamate + H(+) [RHEA:24793]
  L-glutamine + H2O = L-glutamate + NH4(+) [RHEA:15889]
Step 6 of 9: imidazoleglycerol-phosphate dehydratase (EC 4.2.1.19); histidinol-phosphatase (EC 3.1.3.15). Genes: hisB (E5356_13085, A0A4V6RCM2)
  D-erythro-1-(imidazol-4-yl)glycerol 3-phosphate = 3-(imidazol-4-yl)-2-oxopropyl phosphate + H2O [RHEA:11040]
  L-histidinol phosphate + H2O = L-histidinol + phosphate [RHEA:14465]
Step 7 of 9: histidinol-phosphate transaminase (EC 2.6.1.9). Genes: hisC (E5356_13090, A0A4S2AKA0)
  L-histidinol phosphate + 2-oxoglutarate = 3-(imidazol-4-yl)-2-oxopropyl phosphate + L-glutamate [RHEA:23744]
Step 8 of 9: histidinol-phosphatase (EC 3.1.3.15). Genes: E5356_09630 (A0A3L8A5U9), E5356_19055 (A0A4S2A8N1)
  L-histidinol phosphate + H2O = L-histidinol + phosphate [RHEA:14465]
Step 9 of 9: histidinol dehydrogenase (EC 1.1.1.23). Genes: hisD (E5356_13095, A0A4S2AKX7)
  L-histidinol + 2 NAD(+) + H2O = L-histidine + 2 NADH + 3 H(+) [RHEA:20641]
